Pathway: Arginine biosynthesis - Koleobacter methoxysyntrophicus
KEGG pathway kme00220
Organism: Koleobacter methoxysyntrophicus (Prokaryotes > Bacteria > Clostridia > Koleobacter)
The steps and any description are KEGG's general ones. This genome's genes are matched to them by orthology.
Class: Metabolism > Amino acid metabolism

Arginine biosynthesis, ornithine => arginine (module M00844, complete in this genome)
1. Carbamoyl phosphate + L-Ornithine => L-Citrulline. Carbamoyl phosphate + L-Ornithine <=> Orthophosphate + L-Citrulline (R01398, EC 2.1.3.3). Catalysed by ornithine carbamoyltransferase: argF (H0A61_00619).
2. L-Citrulline + L-Aspartate => N-(L-Arginino)succinate. ATP + L-Citrulline + L-Aspartate <=> AMP + Diphosphate + N-(L-Arginino)succinate (R01954, EC 6.3.4.5). Catalysed by argininosuccinate synthase: argG (H0A61_00618).
3. N-(L-Arginino)succinate => L-Arginine + Fumarate. N-(L-Arginino)succinate <=> Fumarate + L-Arginine (R01086, EC 4.3.2.1). Catalysed by argininosuccinate lyase: argH (H0A61_00617).

Ornithine-ammonia cycle (module M00978, partly present)
1. Ammonia => L-Glutamine. ATP + L-Glutamate + Ammonia <=> ADP + Orthophosphate + L-Glutamine (R00253, EC 6.3.1.2). Catalysed by glutamine synthetase: glnA_1 (H0A61_01185), glnA_2 (H0A61_02074).
2. L-Glutamine => Carbamoyl phosphate. 2 ATP + L-Glutamine + HCO3- + H2O <=> 2 ADP + Orthophosphate + L-Glutamate + Carbamoyl phosphate (R00575, EC 6.3.5.5). Catalysed by carbamoyl-phosphate synthase large subunit: carB (H0A61_01111); carbamoyl-phosphate synthase small subunit: carA_2 (H0A61_01110).
3. Carbamoyl phosphate => L-Citrulline. Reaction R01398 (argF), as in step 1 of module M00844.
4. L-Citrulline => N-(L-Arginino)succinate. Reaction R01954 (argG), as in step 2 of module M00844.
5. N-(L-Arginino)succinate => L-Arginine. Reaction R01086 (argH), as in step 3 of module M00844.
6. L-Arginine => CO2 + Ammonia. Reaction R13308. No gene is listed for this step.

Further reactions
L-Glutamate => N-Acetyl-L-glutamate. Acetyl-CoA + L-Glutamate <=> CoA + N-Acetyl-L-glutamate (R00259, EC 2.3.1.1). Catalysed by amino-acid N-acetyltransferase: argA (H0A61_02506).
L-Arginine => L-Ornithine + Urea. L-Arginine + H2O <=> L-Ornithine + Urea (R00551, EC 3.5.3.1). Catalysed by arginase: rocF (H0A61_01389).
L-Glutamate <=> Ammonia. L-Glutamate + NAD+ + H2O <=> 2-Oxoglutarate + Ammonia + NADH + H+ (R00243, EC 1.4.1.2). Catalysed by glutamate dehydrogenase: rocG (H0A61_02565).
Ammonia <=> Carbamoyl phosphate. ATP + Ammonia + HCO3- <=> ADP + Carbamoyl phosphate + H2O (R00150, EC 2.7.2.2). Catalysed by carbamate kinase: arcC1_1 (H0A61_01412), arcC1_2 (H0A61_01431).
L-Glutamine => Ammonia. L-Glutamine + H2O <=> L-Glutamate + Ammonia (R00256, EC 3.5.1.2, 6.3.5.5). Catalysed by carbamoyl-phosphate synthase large subunit: carB; carbamoyl-phosphate synthase small subunit: carA_2; phosphoribosylformylglycinamidine synthase subunit PurQ / glutaminase: purQ (H0A61_00330).
2-Oxoglutarate => L-Glutamate. L-Aspartate + 2-Oxoglutarate <=> Oxaloacetate + L-Glutamate (R00355, EC 2.6.1.1). Catalysed by aspartate aminotransferase: H0A61_02529.

Modules complete in this genome
Arginine biosynthesis, ornithine => arginine (M00844)
